Galactose metabolism in Streptomyces scopuliridis RB72 NRRL B 24574
Subsystem of EMBL GEMs Streptomyces scopuliridis RB72 NRRL B 24574, a genome-scale metabolic model of Streptomyces scopuliridis RB72 NRRL B 24574. It holds 4 reactions and 3 genes.
The model file names no subsystems; reactions are grouped by the subsystem or pathway that their identifiers have in BiGG, VMH, KEGG or MetaCyc, so a group may be only a fragment of its pathway.

reaction | equation | compartment | EC | gene rule | PMID
Galactose 1 phosphate uridylyltransferase | Alpha-D-Galactose 1-phosphate + H+ + UTP <=> Diphosphate + UDPgalactose | cytosol | 2.7.7.64 | WP_030351105.1 | -
Raffinose galactohydrolase | H2O + Raffinose => D-Galactose + Sucrose | cytosol | 3.2.1.22 | WP_030353947.1 | -
Beta-glucuronidase (tryptophanyl) | H2O + Tryptophanyl-beta-D-glucuronide => D-Glucuronate + H+ + L-Tryptophan | cytosol | - | WP_078490272.1 | -
Glucuronosyltransferase (tryptophanyl) | L-Tryptophan + UDP-D-glucuronate <=> UDP + Tryptophanyl-beta-D-glucuronide | cytosol | - | - | -